Adenosylcobalamin biosynthesis in Amycolatopsis acidicola

Class: Cofactor biosynthesis. Proteins placed by automatic annotation (unreviewed entries).

Sub-pathway: cob(II)yrinate a,c-diamide from precorrin-2 (aerobic route)
Step 9 of 10: hydrogenobyrinic acid a,c-diamide synthase (glutamine-hydrolyzing) (EC 6.3.5.9). Genes: cobB (FPZ12_004260, A0A5N0VH83)
  hydrogenobyrinate + 2 L-glutamine + 2 ATP + 2 H2O = hydrogenobyrinate a,c-diamide + 2 L-glutamate + 2 ADP + 2 phosphate + 2 H(+) [RHEA:12544]

Sub-pathway: cob(II)yrinate a,c-diamide from sirohydrochlorin (anaerobic route)
Step 6 of 10: cobalt-precorrin-5B (C(1))-methyltransferase (EC 2.1.1.195). Genes: cbiD (FPZ12_044960, A0A5N0UP77)
  Co-precorrin-5B + S-adenosyl-L-methionine = Co-precorrin-6A + S-adenosyl-L-homocysteine [RHEA:26285]

Sub-pathway: adenosylcobalamin from cob(II)yrinate a,c-diamide
Step 2 of 7: corrinoid adenosyltransferase (EC 2.5.1.17). Genes: FPZ12_012530 (A0A5N0V6J6)
  2 cob(II)yrinate a,c diamide + reduced [electron-transfer flavoprotein] + 2 ATP = 2 adenosylcob(III)yrinate a,c-diamide + 2 triphosphate + oxidized [electron-transfer flavoprotein] + 3 H(+) [RHEA:11528]
  2 cob(II)alamin + reduced [electron-transfer flavoprotein] + 2 ATP = 2 adenosylcob(III)alamin + 2 triphosphate + oxidized [electron-transfer flavoprotein] + 3 H(+) [RHEA:28671]
Step 5 of 7: adenosylcobinamide-phosphate guanylyltransferase (EC 2.7.7.62); adenosylcobinamide kinase (EC 2.7.1.156). Genes: cobU (FPZ12_004285, A0A5N0VK30)
  adenosylcob(III)inamide phosphate + GTP + H(+) = adenosylcob(III)inamide-GDP + diphosphate [RHEA:22712]
  adenosylcob(III)inamide + GTP = adenosylcob(III)inamide phosphate + GDP + H(+) [RHEA:15765]
  adenosylcob(III)inamide + ATP = adenosylcob(III)inamide phosphate + ADP + H(+) [RHEA:15769]
Step 7 of 7: adenosylcobinamide-GDP ribazoletransferase (EC 2.7.8.26). Genes: cobS (FPZ12_004275, A0A5N0VLT4)
  alpha-ribazole + adenosylcob(III)inamide-GDP = adenosylcob(III)alamin + GMP + H(+) [RHEA:16049]
  alpha-ribazole 5'-phosphate + adenosylcob(III)inamide-GDP = adenosylcob(III)alamin 5'-phosphate + GMP + H(+) [RHEA:23560]

Not placed at a step:
Other members. Genes: FPZ12_044955 (A0A5N0UJ43), cobM (FPZ12_044975, A0A5N0UKH7), FPZ12_035115 (A0A5N0UQL3), FPZ12_035110 (A0A5N0URS4), FPZ12_036050 (A0A5N0UST0), cobQ (FPZ12_004295, A0A5N0VHK7), cobD (FPZ12_004290, A0A5N0VHU0), cbiE (FPZ12_004245, A0A5N0VML7)
